AGORA2 Anaerobaculum hydrogeniformans OS1 ATCC BAA 1850: Purine catabolism
Organism: Anaerobaculum hydrogeniformans OS1 ATCC BAA 1850
8 reactions and 13 genes.

1. 5aizc decarboxylase (5AIZCDC), EC 4.1.1.21
   5-amino-1-(5-phospho-D-ribosyl)imidazole-4-carboxylate + H+ -> 5-amino-1-(5-phospho-D-ribosyl)imidazole + CO2  (cytosol)
   Genes: 592015.5.peg.1340
   MetaNetX MNXR81638

2. Purine-Nucleoside Phosphorylase (Deoxyadenosine) (PUNP2), EC 2.4.2.1
   2-deoxyadenosine + phosphate <-> 2-Deoxy-D-ribose 1-phosphate + Adenine  (cytosol)
   Genes: 592015.5.peg.663
   Rhea 27745; KEGG R02557; MetaNetX MNXR103344

3. Purine-Nucleoside Phosphorylase (Deoxyguanosine) (PUNP4), EC 2.4.2.1, 2.4.2.4
   Deoxyguanosine + phosphate <-> 2-Deoxy-D-ribose 1-phosphate + Guanine  (cytosol)
   Genes: 592015.5.peg.663
   Rhea 27741; KEGG R01969; MetaNetX MNXR103346

4. Purine-Nucleoside Phosphorylase (Deoxyinosine) (PUNP6), EC 2.4.2.1, 2.4.2.4
   Deoxyinosine + phosphate <-> 2-Deoxy-D-ribose 1-phosphate + Hypoxanthine  (cytosol)
   Genes: 592015.5.peg.663
   Rhea 27753; KEGG R02748; MetaNetX MNXR103348

5. Purine-Nucleoside Phosphorylase (Inosine) (PUNP5), EC 2.4.2.1, 2.4.2.15
   Inosine + phosphate <-> Hypoxanthine + alpha-D-Ribose 1-phosphate  (cytosol)
   Genes: 592015.5.peg.663
   Rhea 27649; KEGG R01863; MetaNetX MNXR103347

6. Purine-Nucleoside Phosphorylase (Guanosine) (PUNP3), EC 2.4.2.1, 2.4.2.15
   Guanosine + phosphate <-> Guanine + alpha-D-Ribose 1-phosphate  (cytosol)
   Genes: 592015.5.peg.663
   Rhea 13236; KEGG R02147; MetaNetX MNXR103345

7. xanthine phosphoribosyltransferase (XPPT), EC 2.4.2.22, 2.4.2.8
   5-Phospho-alpha-D-ribose 1-diphosphate + Xanthine -> Diphosphate + Xanthosine 5-phosphate  (cytosol)
   Genes: 592015.5.peg.1964 or 592015.5.peg.591
   KEGG R02142; MetaNetX MNXR105243

8. Xanthine:NAD+ Oxidoreductase (r0502), EC 1.17.1.4
   H2O + NAD+ + Xanthine -> H+ + NADH + Urate  (cytosol)
   Genes: (592015.5.peg.1010 and 592015.5.peg.1321 and 592015.5.peg.1323 and 592015.5.peg.1324 and 592015.5.peg.1329 and 592015.5.peg.1331 and 592015.5.peg.140 and 592015.5.peg.79 and 592015.5.peg.80) or (592015.5.peg.1010 and 592015.5.peg.80) or (592015.5.peg.1323 and 592015.5.peg.1324 and 592015.5.peg.1329) or (592015.5.peg.79 and 592015.5.peg.80)
   MetaNetX MNXR5348